Organism: Daucus carota
Source: MapMan bin assignment (PLAZA 5.0)

Genes assigned to this bin (1):
- DCAR_015260

MapMan bin: Redox homeostasis > glutathione-based redox regulation > glutathione degradation > deaminated-glutathione amidase
Identifier: 10.3.2.3
Parent bin: Redox homeostasis > glutathione-based redox regulation > glutathione degradation
